EMBL GEMs Marinilabilia salmonicolor JCM 21150: Fatty Acid Metabolism
Organism: Marinilabilia salmonicolor JCM 21150
4 reactions.
The model file names no subsystems; reactions are grouped by the subsystem or pathway that their identifiers have in BiGG, VMH, KEGG or MetaCyc, so a group may be only a fragment of its pathway.

- ATP + 8 Coenzyme A + 6 Flavin adenine dinucleotide oxidized + 7 H2O + Hexadecenoate (n-C16:1) + 7 Nicotinamide adenine dinucleotide -> 8 Acetyl-CoA + AMP + 6 Flavin adenine dinucleotide reduced + 7 H+ + 7 Nicotinamide adenine dinucleotide - reduced + Diphosphate in the cytosol. FAO11, no gene assigned.
- H2O + Phosphatidylethanolamine (dihexadecanoyl, n-C16:0) -> 2-Acyl-sn-glycero-3-phosphoethanolamine (n-C16:0) + H+ + Hexadecanoate (n-C16:0) in the cytosol. PLIPA1E160 (EC 3.1.1.32), no gene assigned.
- H2O + Phosphatidylethanolamine (dioctadecanoyl, n-C18:0) -> 2-Acyl-sn-glycero-3-phosphoethanolamine (n-C18:0) + H+ + Octadecanoate (n-C18:0) in the cytosol. PLIPA1E180 (EC 3.1.1.32), no gene assigned.
- ATP + 9 Coenzyme A + 8 Flavin adenine dinucleotide oxidized + 8 H2O + 8 Nicotinamide adenine dinucleotide + Octadecanoate (n-C18:0) -> 9 Acetyl-CoA + AMP + 8 Flavin adenine dinucleotide reduced + 8 H+ + 8 Nicotinamide adenine dinucleotide - reduced + Diphosphate in the cytosol. Fatty acid oxidation (octadecanoate), no gene assigned.